Sulfur relay system - Echinops telfairi (small Madagascar hedgehog)
KEGG pathway etf04122
Organism: Echinops telfairi (small Madagascar hedgehog) (Eukaryotes > Animals > Mammals > other Eutheria)
Projected from a reference pathway through KEGG orthologs, so not all of it need apply to this organism.
Class: Genetic Information Processing > Folding, sorting and degradation

Interactions and regulation (reference wiring, genes placed by orthology):
* Key: -> activation, -| inhibition, => induced expression, =| repressed expression, --- binding, -+- dissociation, ..> indirect effect, -/- lost interaction, ... state change.
* NFS1 -> MPST/TST
* MPST/TST -> MOCS3
* NFS1 -> MOCS3
* URM1 -> MOCS3
* MOCS2 --- MOCS3

Genes:
* MPST (101638248): 3-mercaptopyruvate sulfurtransferase [K01011; EC 2.8.1.1, 2.8.1.2]
* TST (101638558): thiosulfate sulfurtransferase [K01011; EC 2.8.1.1, 2.8.1.2]
* MOCS2 (101651356): molybdopterin synthase catalytic subunit [K03635; EC 2.8.1.12]
* NFS1 (101661045): cysteine desulfurase, mitochondrial [K04487; EC 2.8.1.7]
* MOCS3 (101638846): adenylyltransferase and sulfurtransferase MOCS3 [K11996; EC 2.7.7.80, 2.8.1.11]
* URM1 (101641353): ubiquitin related modifier 1 [K12161]
* CTU2 (101657208): cytoplasmic tRNA 2-thiolation protein 2 [K14169]
